S-adenosyl-L-methionine biosynthesis in Ichthyobacterium seriolicida

Class: Amino-acid biosynthesis. Proteins placed by automatic annotation (unreviewed entries).

Sub-pathway: S-adenosyl-L-methionine from L-methionine
Step 1 of 1: methionine adenosyltransferase (EC 2.5.1.6). Genes: metK (JBKA6_0387, A0A1J1EA54)
  L-methionine + ATP + H2O = S-adenosyl-L-methionine + phosphate + diphosphate [RHEA:21080]
